Pathway: Riboflavin metabolism - Mycoplasmopsis agalactiae PG2
KEGG pathway maa00740
Organism: Mycoplasmopsis agalactiae PG2 (Prokaryotes > Bacteria > Mycoplasmatota > Mycoplasmopsis)
The steps and any description are KEGG's general ones. This genome's genes are matched to them by orthology.
Class: Metabolism > Metabolism of cofactors and vitamins

Reactions
5-Amino-6-(5'-phospho-D-ribitylamino)uracil => 5-Amino-6-(1-D-ribitylamino)uracil. 5-Amino-6-(5'-phospho-D-ribitylamino)uracil + H2O <=> 5-Amino-6-(1-D-ribitylamino)uracil + Orthophosphate (R07280, EC 3.1.3.104). Catalysed by 5-amino-6-(5-phospho-D-ribitylamino)uracil phosphatase: MAG1840.
Riboflavin => FMN. ATP + Riboflavin <=> ADP + FMN (R00549, EC 2.7.1.26). Catalysed by riboflavin kinase / FMN adenylyltransferase: ribF (MAG2280).
FMN => FAD. ATP + FMN <=> Diphosphate + FAD (R00161, EC 2.7.7.2). Catalysed by riboflavin kinase / FMN adenylyltransferase: ribF.
FMN => Reduced FMN. Reduced FMN + NAD+ <=> FMN + NADH + H+ (R05705, EC 1.5.1.39). Catalysed by FMN reductase [NAD(P)H]: MAG4830.
FMN => Reduced FMN. Reduced FMN + NADP+ <=> FMN + NADPH + H+ (R05706, EC 1.5.1.39). Catalysed by FMN reductase [NAD(P)H]: MAG4830.
